DNA replication in Martelella mediterranea DSM 17316

Class: Genetic information processing. Proteins placed by automatic annotation (unreviewed entries).

Member: ribonucleoside-diphosphate reductase (EC 1.17.4.1). Genes: nrdF2 (Mame_00649, A0A1U9YX54), nrdE2 (Mame_00650, A0A1U9YX66)
  a 2'-deoxyribonucleoside 5'-diphosphate + [thioredoxin]-disulfide + H2O = a ribonucleoside 5'-diphosphate + [thioredoxin]-dithiol [RHEA:23252]
